Leukotriene metabolism in Haemonchus contortus
Subsystem of Haecon_GEMv08 (haecon-GEM), a genome-scale metabolic model of Haemonchus contortus. It holds 145 reactions and 83 genes.

1. (7E,9E,11Z,14Z)-(5S,6S)-5,6-Epoxyicosa-7,9,11,14-tetraenoate hydrolase
   H2O + leukotriene A4 => leukotriene B4  (cytosol)
   Genes: V3C99_009824
   Evidence: PMID 6490615, 2995393

2. MAR01100
   leukotriene B4 + NAD+ => 12-keto-LTB4 + H+ + NADH  (cytosol)
   Genes: V3C99_005646 or V3C99_007878 or V3C99_010623
   Evidence: PMID 9862787, 11368003, 9799565

3. MAR01119
   12-keto-LTB4 + GSH <=> 12-oxo-c-LTB3  (cytosol)
   Genes: V3C99_001285 or V3C99_003174 or V3C99_012335 or V3C99_012336 or V3C99_018865
   Evidence: PMID 8244977

4. MAR01123
   10,11-dihydro-12R-hydroxy-LTC4 + NADP+ <=> 12-oxo-c-LTB3 + H+ + NADPH  (cytosol)
   Genes: V3C99_005646 or V3C99_007878 or V3C99_010623
   Evidence: PMID 8244977

5. MAR01228
   12-keto-LTB4 + H+ + NADH => 10,11-dihydro-12-oxo-LTB4 + NAD+  (cytosol)
   Genes: V3C99_001435 or V3C99_012046
   Evidence: PMID 9862787, 8244977

6. MAR01231
   10,11-dihydro-12-oxo-LTB4 + H+ + NADPH => 10,11-dihydro-LTB4 + NADP+  (cytosol)
   Genes: V3C99_005646 or V3C99_007878 or V3C99_010623
   Evidence: PMID 9862787, 8244977

7. MAR01263
   10,11-dihydro-LTB4 + ATP + CoA => 10,11-dihydro-LTB4-CoA + AMP + PPi  (cytosol)
   Genes: V3C99_008910 or V3C99_019229
   Evidence: PMID 9784915

8. MAR01285
   10,11-dihydro-12-epi-LTB4 <=> 10,11-dihydro-LTB4  (cytosol)
   Evidence: PMID 9862787, 8244977

9. MAR01280
   10,11-dihydro-12-epi-LTB4 + NADP+ <=> 10,11-dihydro-12-oxo-LTB4 + H+ + NADPH  (cytosol)
   Genes: V3C99_005646 or V3C99_007878 or V3C99_010623

10. MAR01084
   H+ + leukotriene C4 => 5-L-gamma-glutamyl + LTD4  (extracellular)
   Genes: V3C99_005104
   Evidence: PMID 6122208

11. MAR01088
   CoA + H+ + N-acetyl-LTE4 <=> acetyl-CoA + leukotriene E4  (cytosol)
   Genes: V3C99_000226 or V3C99_000993 or V3C99_001002 or V3C99_001399 or V3C99_002548 or V3C99_002685 or V3C99_002824 or V3C99_002838 or V3C99_003695 or V3C99_003708 or V3C99_003736 or V3C99_004067 or V3C99_005000 or V3C99_005399 or V3C99_006463 or V3C99_006487 or V3C99_007516 or V3C99_008535 or V3C99_009211 or V3C99_013393 or V3C99_013935 or V3C99_016257 or V3C99_016544 or V3C99_016773 or V3C99_017043 or V3C99_017384 or V3C99_018559 or V3C99_018857 or V3C99_018921
   Evidence: PMID 9870464, 9755286, 10833489, 9526099

12. MAR01087
   H+ + leukotriene E4 => 11-trans-LTE4  (cytosol)

13. MAR01091
   CoA + H+ + N-acetyl-LTE4 <=> acetyl-CoA + leukotriene E4  (nucleus)
   Genes: V3C99_000226 or V3C99_000993 or V3C99_001002 or V3C99_001399 or V3C99_002548 or V3C99_002685 or V3C99_002824 or V3C99_002838 or V3C99_003695 or V3C99_003708 or V3C99_003736 or V3C99_004067 or V3C99_005000 or V3C99_005399 or V3C99_006463 or V3C99_006487 or V3C99_007516 or V3C99_008535 or V3C99_009211 or V3C99_013393 or V3C99_013935 or V3C99_016257 or V3C99_016544 or V3C99_016773 or V3C99_017043 or V3C99_017384 or V3C99_018559 or V3C99_018857 or V3C99_018921
   Evidence: PMID 9870464, 9755286, 10833489, 9526099

14. MAR01092
   H2O + leukotriene A4 => 12-epi-LTB4  (cytosol)

15. MAR01098
   13,14-dihydro-15-oxo-lipoxin A4 + NADP+ <=> 15-oxo-lipoxin A4 + H+ + NADPH  (cytosol)
   Genes: V3C99_000626 or V3C99_004111 or V3C99_007878 or V3C99_010602 or V3C99_011043 or V3C99_011047 or V3C99_011048 or V3C99_013074 or V3C99_013773 or V3C99_013775 or V3C99_015227 or V3C99_015840 or V3C99_016856 or V3C99_017814 or V3C99_019223
   Evidence: PMID 10837478

16. MAR01101
   leukotriene B4 + NAD+ => 12-keto-LTB4 + H+ + NADH  (mitochondria)
   Genes: V3C99_005646 or V3C99_007878 or V3C99_010623
   Evidence: PMID 9862787, 11368003, 9799565

17. MAR01120
   12-keto-LTB4 + GSH <=> 12-oxo-c-LTB3  (mitochondria)
   Genes: V3C99_001285 or V3C99_003174 or V3C99_012335 or V3C99_012336 or V3C99_018865
   Evidence: PMID 8244977

18. MAR01124
   10,11-dihydro-12R-hydroxy-LTC4 + NADP+ <=> 12-oxo-c-LTB3 + H+ + NADPH  (mitochondria)
   Genes: V3C99_005646 or V3C99_007878 or V3C99_010623
   Evidence: PMID 8244977

19. MAR01229
   12-keto-LTB4 + H+ + NADH => 10,11-dihydro-12-oxo-LTB4 + NAD+  (mitochondria)
   Genes: V3C99_001435 or V3C99_012046
   Evidence: PMID 9862787, 8244977

20. MAR01232
   10,11-dihydro-12-oxo-LTB4 + H+ + NADPH => 10,11-dihydro-LTB4 + NADP+  (mitochondria)
   Genes: V3C99_005646 or V3C99_007878 or V3C99_010623
   Evidence: PMID 9862787, 8244977

21. MAR01264
   10,11-dihydro-LTB4 + ATP + CoA => 10,11-dihydro-LTB4-CoA + AMP + PPi  (mitochondria)
   Genes: V3C99_008910 or V3C99_019229
   Evidence: PMID 9784915

22. MAR01270
   10,11-dihydro-LTB4-CoA + O2 => 5(S),12(R)-dihydroxy-eicosa-2,8-trans-6,14-cis-tetraenoyl-CoA + H2O2  (mitochondria)
   Genes: V3C99_007326 or V3C99_009513 or V3C99_009514
   Evidence: PMID 11368003, 9862787

23. MAR01272
   5(S),12(R)-dihydroxy-eicosa-2,8-trans-6,14-cis-tetraenoyl-CoA + H2O => 3(S),5(S),12(R)-trihydroxy-eicosa-8-trans-6,14-cis-trienoyl-CoA  (mitochondria)
   Genes: V3C99_004001 and V3C99_005832 and V3C99_013974
   Evidence: PMID 11368003, 9862787

24. MAR01274
   3(S),5(S),12(R)-trihydroxy-eicosa-8-trans-6,14-cis-trienoyl-CoA + NAD+ => 3-oxo-5(S),12(R)-dihydroxy-eicosa-8-trans-6,14-cis-trienoyl-CoA + H+ + NADH  (mitochondria)
   Genes: V3C99_005832 and V3C99_009075 and V3C99_018939
   Evidence: PMID 11368003, 9862787

25. MAR01276
   3-oxo-5(S),12(R)-dihydroxy-eicosa-8-trans-6,14-cis-trienoyl-CoA + CoA => 3(S),10(R)-OH-octadeca-6-trans-4,12-cis-trienoyl-CoA + acetyl-CoA  (mitochondria)
   Genes: V3C99_000507 and V3C99_002456 and V3C99_005832
   Evidence: PMID 9862787, 11368003

26. MAR01278
   3(S),10(R)-OH-octadeca-6-trans-4,12-cis-trienoyl-CoA + H2O => 3(S),10(R)-OH-octadeca-6-trans-4,12-cis-trienoate + CoA + H+  (mitochondria)
   Genes: V3C99_017659
   Evidence: PMID 11673457

27. MAR01281
   10,11-dihydro-12-epi-LTB4 + NADP+ <=> 10,11-dihydro-12-oxo-LTB4 + H+ + NADPH  (mitochondria)
   Genes: V3C99_005646 or V3C99_007878 or V3C99_010623

28. MAR01102
   leukotriene B4 + NADP+ => 12-keto-LTB4 + H+ + NADPH  (mitochondria)
   Genes: V3C99_005646 or V3C99_007878 or V3C99_010623
   Evidence: PMID 7929234, 1326548

29. MAR01103
   leukotriene B4 + NAD+ => 12-keto-LTB4 + H+ + NADH  (endoplasmic reticulum)
   Genes: V3C99_005646 or V3C99_007878 or V3C99_010623
   Evidence: PMID 9862787, 11368003, 9799565

30. MAR01121
   12-keto-LTB4 + GSH <=> 12-oxo-c-LTB3  (endoplasmic reticulum)
   Genes: V3C99_001285 or V3C99_003174 or V3C99_012335 or V3C99_012336 or V3C99_018865
   Evidence: PMID 8244977

31. MAR01105
   leukotriene B4 + NADP+ => 12-keto-LTB4 + H+ + NADPH  (peroxisome)
   Genes: V3C99_005646 or V3C99_007878 or V3C99_010623
   Evidence: PMID 7929234, 1326548

32. MAR01122
   12-keto-LTB4 + GSH <=> 12-oxo-c-LTB3  (peroxisome)
   Genes: V3C99_001285 or V3C99_003174 or V3C99_012335 or V3C99_012336 or V3C99_018865
   Evidence: PMID 8244977

33. MAR01125
   10,11-dihydro-12R-hydroxy-LTC4 + NADP+ <=> 12-oxo-c-LTB3 + H+ + NADPH  (peroxisome)
   Genes: V3C99_005646 or V3C99_007878 or V3C99_010623
   Evidence: PMID 8244977

34. MAR01230
   12-keto-LTB4 + H+ + NADH => 10,11-dihydro-12-oxo-LTB4 + NAD+  (peroxisome)
   Genes: V3C99_001435 or V3C99_012046
   Evidence: PMID 9862787, 8244977

35. MAR01233
   10,11-dihydro-12-oxo-LTB4 + H+ + NADPH => 10,11-dihydro-LTB4 + NADP+  (peroxisome)
   Genes: V3C99_005646 or V3C99_007878 or V3C99_010623
   Evidence: PMID 9862787, 8244977

36. MAR01266
   10,11-dihydro-LTB4 + ATP + CoA => 10,11-dihydro-LTB4-CoA + AMP + PPi  (peroxisome)
   Genes: V3C99_008910 or V3C99_019229
   Evidence: PMID 9784915

37. MAR01271
   10,11-dihydro-LTB4-CoA + FAD => 5(S),12(R)-dihydroxy-eicosa-2,8-trans-6,14-cis-tetraenoyl-CoA + FADH2  (peroxisome)
   Genes: V3C99_007326 or V3C99_009513 or V3C99_009514
   Evidence: PMID 11368003, 9862787

38. MAR01273
   5(S),12(R)-dihydroxy-eicosa-2,8-trans-6,14-cis-tetraenoyl-CoA + H2O => 3(S),5(S),12(R)-trihydroxy-eicosa-8-trans-6,14-cis-trienoyl-CoA  (peroxisome)
   Genes: V3C99_005832 and V3C99_013502 and V3C99_013974
   Evidence: PMID 11368003, 9862787

39. MAR01275
   3(S),5(S),12(R)-trihydroxy-eicosa-8-trans-6,14-cis-trienoyl-CoA + NAD+ => 3-oxo-5(S),12(R)-dihydroxy-eicosa-8-trans-6,14-cis-trienoyl-CoA + H+ + NADH  (peroxisome)
   Genes: V3C99_011642 and V3C99_013974
   Evidence: PMID 11368003, 9862787

40. MAR01277
   3-oxo-5(S),12(R)-dihydroxy-eicosa-8-trans-6,14-cis-trienoyl-CoA + CoA => 3(S),10(R)-OH-octadeca-6-trans-4,12-cis-trienoyl-CoA + acetyl-CoA  (peroxisome)
   Genes: V3C99_015297
   Evidence: PMID 9862787, 11368003

41. MAR01279
   3(S),10(R)-OH-octadeca-6-trans-4,12-cis-trienoyl-CoA + H2O => 3(S),10(R)-OH-octadeca-6-trans-4,12-cis-trienoate + CoA + H+  (peroxisome)
   Genes: V3C99_017659
   Evidence: PMID 11673457

42. MAR01282
   10,11-dihydro-12-epi-LTB4 + NADP+ <=> 10,11-dihydro-12-oxo-LTB4 + H+ + NADPH  (peroxisome)
   Genes: V3C99_005646 or V3C99_007878 or V3C99_010623

43. MAR01106
   leukotriene B4 + NAD+ => 12-keto-LTB4 + H+ + NADH  (peroxisome)
   Genes: V3C99_005646 or V3C99_007878 or V3C99_010623
   Evidence: PMID 9862787, 11368003, 9799565

44. MAR01113
   12,20-dioxo-LTB4 + H2O <=> 12-oxo-20-dihydroxy-LTB4  (cytosol)
   Evidence: PMID 9799565, 9862787, 11368003

45. MAR01116
   12-oxo-10,11-dihydro-20-COOH-LTB4 + NADP+ <=> 12-oxo-20-carboxy-LTB4 + H+ + NADPH  (cytosol)
   Genes: V3C99_005646 or V3C99_007878 or V3C99_010623
   Evidence: PMID 8244977, 9862787

46. MAR01114
   12-oxo-20-carboxy-LTB4 + H+ + H2O <=> 12-oxo-20-trihydroxy-LTB4  (cytosol)
   Evidence: PMID 9799565, 9862787, 11368003

47. MAR01117
   12-oxo-10,11-dihydro-20-COOH-LTB4 + NADP+ <=> 12-oxo-20-carboxy-LTB4 + H+ + NADPH  (endoplasmic reticulum)
   Genes: V3C99_005646 or V3C99_007878 or V3C99_010623
   Evidence: PMID 8244977, 9862787

48. MAR01115
   12-oxo-20-carboxy-LTB4 + H+ + H2O <=> 12-oxo-20-trihydroxy-LTB4  (endoplasmic reticulum)
   Evidence: PMID 9799565, 9862787, 11368003

49. MAR01129
   20-OH-LTB4 + NAD+ <=> 20-oxo-LTB4 + H+ + NADH  (cytosol)
   Genes: V3C99_015227 or V3C99_016776
   Evidence: PMID 9862787, 11368003, 9799565

50. MAR01132
   20-COOH-LTB4 + 2 H+ + NADH <=> 20-oxo-LTB4 + H2O + NAD+  (cytosol)
   Genes: V3C99_000187 or V3C99_001712 or V3C99_013685 or V3C99_013686 or V3C99_016653
   Evidence: PMID 9799565, 9862787, 11368003

51. MAR01130
   20-OH-LTB4 + NAD+ <=> 20-oxo-LTB4 + H+ + NADH  (mitochondria)
   Genes: V3C99_015227 or V3C99_016776
   Evidence: PMID 9862787, 11368003, 9799565

52. MAR01133
   20-COOH-LTB4 + 2 H+ + NADH <=> 20-oxo-LTB4 + H2O + NAD+  (mitochondria)
   Genes: V3C99_000187 or V3C99_001712 or V3C99_013685 or V3C99_013686 or V3C99_016653
   Evidence: PMID 9799565, 9862787, 11368003

53. MAR01131
   20-OH-LTB4 + NAD+ <=> 20-oxo-LTB4 + H+ + NADH  (endoplasmic reticulum)
   Genes: V3C99_015227 or V3C99_016776
   Evidence: PMID 9862787, 11368003, 9799565

54. MAR01134
   20-COOH-LTB4 + 2 H+ + NADH <=> 20-oxo-LTB4 + H2O + NAD+  (endoplasmic reticulum)
   Genes: V3C99_000187 or V3C99_001712 or V3C99_013685 or V3C99_013686 or V3C99_016653
   Evidence: PMID 9799565, 9862787, 11368003

55. MAR01136
   20-dihydroxy-LTB4 <=> 20-oxo-LTB4 + H2O  (endoplasmic reticulum)
   Evidence: PMID 9799565, 9862787, 11368003

56. MAR01142
   20-COOH-LTB4 + H+ + H2O <=> 20-trihydroxy-LTB4  (endoplasmic reticulum)
   Evidence: PMID 9799565, 9862787, 11368003

57. MAR01146
   5-oxo-6-trans-LTB4 + H+ + NADPH <=> 6-trans-LTB4 + NADP+  (cytosol)
   Genes: V3C99_005646 or V3C99_007878 or V3C99_010623
   Evidence: PMID 9694844

58. MAR01147
   5-oxo-6-trans-LTB4 + H+ + NADPH <=> 6-trans-LTB4 + NADP+  (mitochondria)
   Genes: V3C99_005646 or V3C99_007878 or V3C99_010623
   Evidence: PMID 9694844

59. MAR01148
   5-oxo-6-trans-LTB4 + H+ + NADPH <=> 6-trans-LTB4 + NADP+  (peroxisome)
   Genes: V3C99_005646 or V3C99_007878 or V3C99_010623
   Evidence: PMID 9694844

60. MAR01149
   5-oxo-6-trans-LTB4 + H+ + NADPH <=> 6,7-dihydro-5-oxo-LTB4 + NADP+  (cytosol)
   Genes: V3C99_014759 or V3C99_014761 or V3C99_015041 or V3C99_015153

61. MAR01153
   6,7-dihydro-5-oxo-LTB4 + H+ + NADPH <=> 6,7-dihydro-LTB4 + NADP+  (cytosol)
   Genes: V3C99_014759 or V3C99_014761 or V3C99_015041 or V3C99_015153
   Evidence: PMID 9694844

62. MAR01157
   6,7-dihydro-5-oxo-LTB4 + ATP + CoA => 5-oxo-12(R)-hydroxy-eicosa-(8E,10E,14Z)-trienoyl-CoA + AMP + PPi  (cytosol)
   Genes: V3C99_008910 or V3C99_019229
   Evidence: PMID 9784915

63. MAR01150
   5-oxo-6-trans-LTB4 + H+ + NADPH <=> 6,7-dihydro-5-oxo-LTB4 + NADP+  (mitochondria)
   Genes: V3C99_014759 or V3C99_014761 or V3C99_015041 or V3C99_015153

64. MAR01154
   6,7-dihydro-5-oxo-LTB4 + H+ + NADPH <=> 6,7-dihydro-LTB4 + NADP+  (mitochondria)
   Genes: V3C99_014759 or V3C99_014761 or V3C99_015041 or V3C99_015153
   Evidence: PMID 9694844

65. MAR01158
   6,7-dihydro-5-oxo-LTB4 + ATP + CoA => 5-oxo-12(R)-hydroxy-eicosa-(8E,10E,14Z)-trienoyl-CoA + AMP + PPi  (mitochondria)
   Genes: V3C99_008910 or V3C99_019229
   Evidence: PMID 9784915

66. MAR01161
   5-oxo-12(R)-hydroxy-eicosa-(8E,10E,14Z)-trienoyl-CoA + O2 => 5-oxo-12(R)-hydroxy-eicosa-(2E,8E,10E,14Z)-tetraenoyl-CoA + H2O2  (mitochondria)
   Genes: V3C99_007326 or V3C99_009513 or V3C99_009514
   Evidence: PMID 7649996

67. MAR01163
   5-oxo-12(R)-hydroxy-eicosa-(2E,8E,10E,14Z)-tetraenoyl-CoA + H2O => 3(S),12(R)-dihydroxy-5-oxo-eicosa-(8E,10E,14Z)-trienoyl-CoA  (mitochondria)
   Genes: V3C99_004001 and V3C99_005832 and V3C99_013974
   Evidence: PMID 7649996

68. MAR01165
   3(S),12(R)-dihydroxy-5-oxo-eicosa-(8E,10E,14Z)-trienoyl-CoA + NAD+ => 3,5-dioxo-12(R)-hydroxy-eicosa-(8E,10E,14Z)-trienoyl-CoA + H+ + NADH  (mitochondria)
   Genes: V3C99_005832 and V3C99_009075 and V3C99_018939
   Evidence: PMID 7649996

69. MAR01167
   3,5-dioxo-12(R)-hydroxy-eicosa-(8E,10E,14Z)-trienoyl-CoA + CoA => 3-oxo-10(R)-hydroxy-octadeca-(6E,8E,12Z)-trienoyl-CoA + acetyl-CoA  (mitochondria)
   Genes: V3C99_000507 and V3C99_002456 and V3C99_005832
   Evidence: PMID 7649996

70. MAR01170
   3-oxo-10(R)-hydroxy-octadeca-(6E,8E,12Z)-trienoyl-CoA + H2O => 3-oxo-10(R)-hydroxy-octadeca-(6E,8E,12Z)-trienoate + CoA + H+  (mitochondria)
   Genes: V3C99_017659
   Evidence: PMID 11673457

71. MAR01151
   5-oxo-6-trans-LTB4 + H+ + NADPH <=> 6,7-dihydro-5-oxo-LTB4 + NADP+  (endoplasmic reticulum)
   Genes: V3C99_014759 or V3C99_014761 or V3C99_015041 or V3C99_015153

72. MAR01155
   6,7-dihydro-5-oxo-LTB4 + H+ + NADPH <=> 6,7-dihydro-LTB4 + NADP+  (endoplasmic reticulum)
   Genes: V3C99_014759 or V3C99_014761 or V3C99_015041 or V3C99_015153
   Evidence: PMID 9694844

73. MAR01159
   6,7-dihydro-5-oxo-LTB4 + ATP + CoA => 5-oxo-12(R)-hydroxy-eicosa-(8E,10E,14Z)-trienoyl-CoA + AMP + PPi  (endoplasmic reticulum)
   Genes: V3C99_008910 or V3C99_019229
   Evidence: PMID 9784915

74. MAR01152
   5-oxo-6-trans-LTB4 + H+ + NADPH <=> 6,7-dihydro-5-oxo-LTB4 + NADP+  (peroxisome)
   Genes: V3C99_014759 or V3C99_014761 or V3C99_015041 or V3C99_015153

75. MAR01156
   6,7-dihydro-5-oxo-LTB4 + H+ + NADPH <=> 6,7-dihydro-LTB4 + NADP+  (peroxisome)
   Genes: V3C99_014759 or V3C99_014761 or V3C99_015041 or V3C99_015153
   Evidence: PMID 9694844

76. MAR01160
   6,7-dihydro-5-oxo-LTB4 + ATP + CoA => 5-oxo-12(R)-hydroxy-eicosa-(8E,10E,14Z)-trienoyl-CoA + AMP + PPi  (peroxisome)
   Genes: V3C99_008910 or V3C99_019229
   Evidence: PMID 9784915

77. MAR01162
   5-oxo-12(R)-hydroxy-eicosa-(8E,10E,14Z)-trienoyl-CoA + FAD => 5-oxo-12(R)-hydroxy-eicosa-(2E,8E,10E,14Z)-tetraenoyl-CoA + FADH2  (peroxisome)
   Genes: V3C99_007326 or V3C99_009513 or V3C99_009514
   Evidence: PMID 7649996

78. MAR01164
   5-oxo-12(R)-hydroxy-eicosa-(2E,8E,10E,14Z)-tetraenoyl-CoA + H2O => 3(S),12(R)-dihydroxy-5-oxo-eicosa-(8E,10E,14Z)-trienoyl-CoA  (peroxisome)
   Genes: V3C99_005832 and V3C99_013502 and V3C99_013974
   Evidence: PMID 7649996

79. MAR01166
   3(S),12(R)-dihydroxy-5-oxo-eicosa-(8E,10E,14Z)-trienoyl-CoA + NAD+ => 3,5-dioxo-12(R)-hydroxy-eicosa-(8E,10E,14Z)-trienoyl-CoA + H+ + NADH  (peroxisome)
   Genes: V3C99_011642 and V3C99_013974
   Evidence: PMID 7649996

80. MAR01168
   3,5-dioxo-12(R)-hydroxy-eicosa-(8E,10E,14Z)-trienoyl-CoA + CoA => 3-oxo-10(R)-hydroxy-octadeca-(6E,8E,12Z)-trienoyl-CoA + acetyl-CoA  (peroxisome)
   Genes: V3C99_015297
   Evidence: PMID 7649996

81. MAR01171
   3-oxo-10(R)-hydroxy-octadeca-(6E,8E,12Z)-trienoyl-CoA + H2O => 3-oxo-10(R)-hydroxy-octadeca-(6E,8E,12Z)-trienoate + CoA + H+  (peroxisome)
   Genes: V3C99_017659
   Evidence: PMID 11673457

82. MAR01186
   5-oxo-(6E)-12-epi-LTB4 <=> 5-oxo-12-HETE  (cytosol)
   Evidence: PMID 1326548, 7929234

83. MAR01190
   5-oxo-(6E)-12-epi-LTB4 + H+ + NADPH <=> 6-trans-12-epi-LTB4 + NADP+  (cytosol)
   Genes: V3C99_005646 or V3C99_007878 or V3C99_010623
   Evidence: PMID 9694844

84. MAR01191
   5-oxo-(6E)-12-epi-LTB4 + H+ + NADPH <=> 6-trans-12-epi-LTB4 + NADP+  (mitochondria)
   Genes: V3C99_005646 or V3C99_007878 or V3C99_010623
   Evidence: PMID 9694844

85. MAR01192
   5-oxo-(6E)-12-epi-LTB4 + H+ + NADPH <=> 6-trans-12-epi-LTB4 + NADP+  (peroxisome)
   Genes: V3C99_005646 or V3C99_007878 or V3C99_010623
   Evidence: PMID 9694844

86. MAR01193
   5-oxo-(6E)-12-epi-LTB4 + H+ + NADPH <=> 6,7-dihydro-5-oxo-12-epi-LTB4 + NADP+  (cytosol)
   Genes: V3C99_014759 or V3C99_014761 or V3C99_015041 or V3C99_015153
   Evidence: PMID 9694844

87. MAR01197
   6,7-dihydro-12-epi-LTB4 + NADP+ <=> 6,7-dihydro-5-oxo-12-epi-LTB4 + H+ + NADPH  (cytosol)

88. MAR01200
   6,7-dihydro-5-oxo-12-epi-LTB4 + ATP + CoA => 5-oxo-12(S)-hydroxy-eicosa-(8E,10E,14Z)-trienoyl-CoA + AMP + PPi  (cytosol)
   Genes: V3C99_008910 or V3C99_019229
   Evidence: PMID 9784915

89. MAR01194
   5-oxo-(6E)-12-epi-LTB4 + H+ + NADPH <=> 6,7-dihydro-5-oxo-12-epi-LTB4 + NADP+  (mitochondria)
   Genes: V3C99_014759 or V3C99_014761 or V3C99_015041 or V3C99_015153
   Evidence: PMID 9694844

90. MAR01198
   6,7-dihydro-12-epi-LTB4 + NADP+ <=> 6,7-dihydro-5-oxo-12-epi-LTB4 + H+ + NADPH  (mitochondria)

91. MAR01201
   6,7-dihydro-5-oxo-12-epi-LTB4 + ATP + CoA => 5-oxo-12(S)-hydroxy-eicosa-(8E,10E,14Z)-trienoyl-CoA + AMP + PPi  (mitochondria)
   Genes: V3C99_008910 or V3C99_019229
   Evidence: PMID 9784915

92. MAR01204
   5-oxo-12(S)-hydroxy-eicosa-(8E,10E,14Z)-trienoyl-CoA + O2 => 5-oxo-12(S)-hydroxy-eicosa-(2E,8E,10E,14Z)-tetraenoyl-CoA + H2O2  (mitochondria)
   Genes: V3C99_007326 or V3C99_009513 or V3C99_009514
   Evidence: PMID 7649996

93. MAR01206
   5-oxo-12(S)-hydroxy-eicosa-(2E,8E,10E,14Z)-tetraenoyl-CoA + H2O => 3(S),12(S)-dihydroxy-5-oxo-eicosa-(8E,10E,14Z)-trienoyl-CoA  (mitochondria)
   Genes: V3C99_004001 and V3C99_005832 and V3C99_013974
   Evidence: PMID 7649996

94. MAR01208
   3(S),12(S)-dihydroxy-5-oxo-eicosa-(8E,10E,14Z)-trienoyl-CoA + NAD+ => 3,5-dioxo-12(S)-hydroxy-eicosa-(8E,10E,14Z)-trienoyl-CoA + H+ + NADH  (mitochondria)
   Genes: V3C99_005832 and V3C99_009075 and V3C99_018939
   Evidence: PMID 7649996

95. MAR01210
   3,5-dioxo-12(S)-hydroxy-eicosa-(8E,10E,14Z)-trienoyl-CoA + CoA => 3-oxo-10(S)-hydroxy-octadeca-(6E,8E,12Z)-trienoyl-CoA + acetyl-CoA  (mitochondria)
   Genes: V3C99_000507 and V3C99_002456 and V3C99_005832
   Evidence: PMID 7649996

96. MAR01212
   3-oxo-10(S)-hydroxy-octadeca-(6E,8E,12Z)-trienoyl-CoA + H2O => 3-oxo-10(S)-hydroxy-octadeca-(6E,8E,12Z)-trienoate + CoA + H+  (mitochondria)
   Genes: V3C99_017659
   Evidence: PMID 11673457

97. MAR01195
   5-oxo-(6E)-12-epi-LTB4 + H+ + NADPH <=> 6,7-dihydro-5-oxo-12-epi-LTB4 + NADP+  (endoplasmic reticulum)
   Genes: V3C99_014759 or V3C99_014761 or V3C99_015041 or V3C99_015153
   Evidence: PMID 9694844

98. MAR01202
   6,7-dihydro-5-oxo-12-epi-LTB4 + ATP + CoA => 5-oxo-12(S)-hydroxy-eicosa-(8E,10E,14Z)-trienoyl-CoA + AMP + PPi  (endoplasmic reticulum)
   Genes: V3C99_008910 or V3C99_019229
   Evidence: PMID 9784915

99. MAR01196
   5-oxo-(6E)-12-epi-LTB4 + H+ + NADPH <=> 6,7-dihydro-5-oxo-12-epi-LTB4 + NADP+  (peroxisome)
   Genes: V3C99_014759 or V3C99_014761 or V3C99_015041 or V3C99_015153
   Evidence: PMID 9694844

100. MAR01199
   6,7-dihydro-12-epi-LTB4 + NADP+ <=> 6,7-dihydro-5-oxo-12-epi-LTB4 + H+ + NADPH  (peroxisome)

101. MAR01203
   6,7-dihydro-5-oxo-12-epi-LTB4 + ATP + CoA => 5-oxo-12(S)-hydroxy-eicosa-(8E,10E,14Z)-trienoyl-CoA + AMP + PPi  (peroxisome)
   Genes: V3C99_008910 or V3C99_019229
   Evidence: PMID 9784915

102. MAR01205
   5-oxo-12(S)-hydroxy-eicosa-(8E,10E,14Z)-trienoyl-CoA + FAD => 5-oxo-12(S)-hydroxy-eicosa-(2E,8E,10E,14Z)-tetraenoyl-CoA + FADH2  (peroxisome)
   Genes: V3C99_007326 or V3C99_009513 or V3C99_009514
   Evidence: PMID 7649996

103. MAR01207
   5-oxo-12(S)-hydroxy-eicosa-(2E,8E,10E,14Z)-tetraenoyl-CoA + H2O => 3(S),12(S)-dihydroxy-5-oxo-eicosa-(8E,10E,14Z)-trienoyl-CoA  (peroxisome)
   Genes: V3C99_005832 and V3C99_013502 and V3C99_013974
   Evidence: PMID 7649996

104. MAR01209
   3(S),12(S)-dihydroxy-5-oxo-eicosa-(8E,10E,14Z)-trienoyl-CoA + NAD+ => 3,5-dioxo-12(S)-hydroxy-eicosa-(8E,10E,14Z)-trienoyl-CoA + H+ + NADH  (peroxisome)
   Genes: V3C99_011642 and V3C99_013974
   Evidence: PMID 7649996

105. MAR01211
   3,5-dioxo-12(S)-hydroxy-eicosa-(8E,10E,14Z)-trienoyl-CoA + CoA => 3-oxo-10(S)-hydroxy-octadeca-(6E,8E,12Z)-trienoyl-CoA + acetyl-CoA  (peroxisome)
   Genes: V3C99_015297
   Evidence: PMID 7649996

106. MAR01213
   3-oxo-10(S)-hydroxy-octadeca-(6E,8E,12Z)-trienoyl-CoA + H2O => 3-oxo-10(S)-hydroxy-octadeca-(6E,8E,12Z)-trienoate + CoA + H+  (peroxisome)
   Genes: V3C99_017659
   Evidence: PMID 11673457

107. MAR01241
   10,11-dihydro-20-trihydroxy-LTB4 <=> 20-COOH-10,11-dihydro-LTB4 + H+ + H2O  (cytosol)

108. MAR01244
   20-COOH-10,11-dihydro-LTB4 + NADP+ => 20-COOH-LTB4 + H+ + NADPH  (cytosol)
   Genes: V3C99_005646 or V3C99_007878 or V3C99_010623
   Evidence: PMID 9862787, 8847485

109. MAR01248
   20-COOH-LTB4 + ATP + CoA => 20-CoA-20-oxo-LTB4 + AMP + PPi  (cytosol)
   Genes: V3C99_008910 or V3C99_019229
   Evidence: PMID 9784915

110. MAR01245
   20-COOH-10,11-dihydro-LTB4 + NADP+ => 20-COOH-LTB4 + H+ + NADPH  (mitochondria)
   Genes: V3C99_005646 or V3C99_007878 or V3C99_010623
   Evidence: PMID 9862787, 8847485

111. MAR01247
   20-COOH-LTB4 + CoA + FAD + H2O + NAD+ => 18-COOH-LTB4 + acetyl-CoA + FADH2 + H+ + NADH  (mitochondria)

112. MAR01249
   20-COOH-LTB4 + ATP + CoA => 20-CoA-20-oxo-LTB4 + AMP + PPi  (mitochondria)
   Genes: V3C99_008910 or V3C99_019229
   Evidence: PMID 9784915

113. MAR01253
   20-CoA-20-oxo-LTB4 + O2 => (18E)-20-oxo-20-CoA-LTB4 + H2O2  (mitochondria)
   Genes: V3C99_007326 or V3C99_009513 or V3C99_009514
   Evidence: PMID 12054595

114. MAR01255
   (18E)-20-oxo-20-CoA-LTB4 + H2O => 20-CoA-20-oxo-18r-hydroxy-LTB4  (mitochondria)
   Genes: V3C99_004001 and V3C99_005832 and V3C99_013974
   Evidence: PMID 12054595

115. MAR01257
   20-CoA-20-oxo-18r-hydroxy-LTB4 + NAD+ => 18,20-dioxo-20-CoA-LTB4 + H+ + NADH  (mitochondria)
   Genes: V3C99_005832 and V3C99_009075 and V3C99_018939
   Evidence: PMID 12054595

116. MAR01259
   18,20-dioxo-20-CoA-LTB4 + CoA => 18-CoA-18-oxo-dinor-LTB4 + acetyl-CoA  (mitochondria)
   Genes: V3C99_000507 and V3C99_002456 and V3C99_005832
   Evidence: PMID 12054595

117. MAR01261
   18-CoA-18-oxo-dinor-LTB4 + H2O => CoA + H+ + omega-carboxy-trinor-LTB4  (mitochondria)
   Genes: V3C99_017659
   Evidence: PMID 11673457

118. MAR01246
   20-COOH-10,11-dihydro-LTB4 + NADP+ => 20-COOH-LTB4 + H+ + NADPH  (peroxisome)
   Genes: V3C99_005646 or V3C99_007878 or V3C99_010623
   Evidence: PMID 9862787, 8847485

119. MAR01251
   20-COOH-LTB4 + ATP + CoA => 20-CoA-20-oxo-LTB4 + AMP + PPi  (peroxisome)
   Genes: V3C99_008910 or V3C99_019229
   Evidence: PMID 9784915

120. MAR01254
   20-CoA-20-oxo-LTB4 + FAD => (18E)-20-oxo-20-CoA-LTB4 + FADH2  (peroxisome)
   Genes: V3C99_007326 or V3C99_009513 or V3C99_009514
   Evidence: PMID 12054595

121. MAR01256
   (18E)-20-oxo-20-CoA-LTB4 + H2O => 20-CoA-20-oxo-18r-hydroxy-LTB4  (peroxisome)
   Genes: V3C99_005832 and V3C99_013502 and V3C99_013974
   Evidence: PMID 12054595

122. MAR01258
   20-CoA-20-oxo-18r-hydroxy-LTB4 + NAD+ => 18,20-dioxo-20-CoA-LTB4 + H+ + NADH  (peroxisome)
   Genes: V3C99_011642 and V3C99_013974
   Evidence: PMID 12054595

123. MAR01260
   18,20-dioxo-20-CoA-LTB4 + CoA => 18-CoA-18-oxo-dinor-LTB4 + acetyl-CoA  (peroxisome)
   Genes: V3C99_015297
   Evidence: PMID 12054595

124. MAR01262
   18-CoA-18-oxo-dinor-LTB4 + H2O => CoA + H+ + omega-carboxy-trinor-LTB4  (peroxisome)
   Genes: V3C99_017659
   Evidence: PMID 11673457

125. MAR01250
   20-COOH-LTB4 + ATP + CoA => 20-CoA-20-oxo-LTB4 + AMP + PPi  (endoplasmic reticulum)
   Genes: V3C99_008910 or V3C99_019229
   Evidence: PMID 9784915

126. MAR01265
   10,11-dihydro-LTB4 + ATP + CoA => 10,11-dihydro-LTB4-CoA + AMP + PPi  (endoplasmic reticulum)
   Genes: V3C99_008910 or V3C99_019229
   Evidence: PMID 9784915

127. (7E,9E,11Z,14Z)-(5S,6R)-6-(cystein-S-yl)-5-hydroxyicosa-7,9,11,14-tetraenoate,NADPH:oxygen oxidoreductase (20-hydroxylating)
   H+ + leukotriene E4 + NADPH + O2 => 20-hydroxy-LTE4 + H2O + NADP+  (peroxisome)
   Evidence: PMID 12054595

128. MAR01288
   20-hydroxy-LTE4 + NAD+ => 20-oxo-LTE4 + H+ + NADH  (peroxisome)
   Genes: V3C99_015227 or V3C99_016776
   Evidence: PMID 12054595

129. MAR01289
   20-oxo-LTE4 + H2O + NAD+ => 20-COOH-LTE4 + 2 H+ + NADH  (peroxisome)
   Genes: V3C99_000187 or V3C99_001712 or V3C99_013685 or V3C99_013686 or V3C99_016653
   Evidence: PMID 12054595

130. MAR01290
   20-COOH-LTE4 + ATP + CoA => 20-COOH-LTE4-CoA + AMP + PPi  (peroxisome)
   Genes: V3C99_008910 or V3C99_019229
   Evidence: PMID 9784915

131. MAR01291
   20-COOH-LTE4-CoA + FAD => (18E)-20-oxo-20-CoA-LTE4 + FADH2  (peroxisome)
   Genes: V3C99_007326 or V3C99_009513 or V3C99_009514
   Evidence: PMID 12054595

132. MAR01292
   (18E)-20-oxo-20-CoA-LTE4 + H2O => 18(R)-hydroxy-20-oxo-20-CoA-LTE4  (peroxisome)
   Genes: V3C99_005832 and V3C99_013502 and V3C99_013974
   Evidence: PMID 12054595

133. MAR01293
   18(R)-hydroxy-20-oxo-20-CoA-LTE4 + NAD+ => 20-COOH-18-oxo-LTE4-CoA + H+ + NADH  (peroxisome)
   Genes: V3C99_011642 and V3C99_013974
   Evidence: PMID 12054595

134. MAR01294
   20-COOH-18-oxo-LTE4-CoA + CoA => acetyl-CoA + omega-COOH-dinor-LTE4-CoA  (peroxisome)
   Genes: V3C99_015297
   Evidence: PMID 12054595

135. MAR01295
   18-COOH-LTE4 + CoA + H+ <=> H2O + omega-COOH-dinor-LTE4-CoA  (peroxisome)
   Genes: V3C99_017659
   Evidence: PMID 11673457

136. MAR01296
   FAD + omega-COOH-dinor-LTE4-CoA => 18-COOH-(16E)-dinor-LTE5-CoA + FADH2  (peroxisome)
   Genes: V3C99_007326 or V3C99_009513 or V3C99_009514
   Evidence: PMID 12054595

137. MAR01297
   18-COOH-(15E)-dinor-LTE4-CoA + NADP+ <=> 18-COOH-(16E)-dinor-LTE5-CoA + H+ + NADPH  (peroxisome)
   Genes: V3C99_011015
   Evidence: PMID 12054595

138. MAR01298
   16e-18-oxo-18-CoA-dinor-LTE4 <=> 18-COOH-(15E)-dinor-LTE4-CoA  (peroxisome)
   Genes: V3C99_005832 and V3C99_013502 and V3C99_013974
   Evidence: PMID 12054595

139. MAR01299
   16e-18-oxo-18-CoA-dinor-LTE4 + H2O => 16(S)-hydroxy-18-oxo-18-CoA-LTE4  (peroxisome)
   Genes: V3C99_005832 and V3C99_013502 and V3C99_013974
   Evidence: PMID 12054595

140. MAR01300
   16(S)-hydroxy-18-oxo-18-CoA-LTE4 + NAD+ => 16,18-oxo-18-CoA-dinor-LTE4 + H+ + NADH  (peroxisome)
   Genes: V3C99_011642 and V3C99_013974
   Evidence: PMID 12054595

141. MAR01301
   16e-18-oxo-18-CoA-dinor-LTE4 + CoA + H2O => acetyl-CoA + 5 H+ + omega-COOH-tetranor-LTE3-CoA  (peroxisome)
   Genes: V3C99_015297

142. MAR01302
   H+ + H2O + omega-COOH-tetranor-LTE3-CoA => CoA + omega-COOH-tetranor-LTE3  (peroxisome)
   Genes: V3C99_015552

143. MAR01303
   FAD + 3 H+ + omega-COOH-tetranor-LTE3-CoA => (13E)-tetranor-16-oxo-16-CoA-LTE4 + FADH2  (peroxisome)
   Genes: V3C99_007326 or V3C99_009513 or V3C99_009514

144. MAR01304
   (13E)-tetranor-16-oxo-16-CoA-LTE4 + H2O => (13E)-tetranor-16-carboxy-LTE4 + CoA + H+  (peroxisome)
   Genes: V3C99_017659
   Evidence: PMID 11673457

145. leukotriene-C4 hydrolase
   H2O + leukotriene C4 => glutamate + LTD4  (cytosol)
   Genes: V3C99_005104
   Evidence: PMID 1968061